Organism: Klebsiella pneumoniae IS43. Proteins placed by automatic annotation (unreviewed entries).

Sub-pathway: 2-oxobutanoate from L-threonine
Step 1 of 1: threonine ammonia-lyase (EC 4.3.1.19). Genes: ilvA (W1DG25)
  L-threonine = 2-oxobutanoate + NH4(+) [RHEA:22108]

Sub-pathway: L-isoleucine from 2-oxobutanoate
Step 1 of 4: acetolactate synthase (EC 2.2.1.6). Genes: W1DDH7, W1DFC2
  2 pyruvate + H(+) = (2S)-2-acetolactate + CO2 [RHEA:25249]
Step 2 of 4: ketol-acid reductoisomerase (NADP(+)) (EC 1.1.1.86); ketol-acid reductoisomerase [NAD(P)(+)] (EC 1.1.1.383). Genes: W1DKB7
  (2R)-2,3-dihydroxy-3-methylbutanoate + NADP(+) = (2S)-2-acetolactate + NADPH + H(+) [RHEA:22068]
Step 3 of 4: dihydroxy-acid dehydratase (EC 4.2.1.9). Genes: ilvD (W1DKB3)
  (2R,3R)-2,3-dihydroxy-3-methylpentanoate = (S)-3-methyl-2-oxopentanoate + H2O [RHEA:27694]
  (2R)-2,3-dihydroxy-3-methylbutanoate = 3-methyl-2-oxobutanoate + H2O [RHEA:24809]
Step 4 of 4: branched-chain-amino-acid transaminase (EC 2.6.1.42). Genes: ilvE (W1DGB5)
  L-valine + 2-oxoglutarate = 3-methyl-2-oxobutanoate + L-glutamate [RHEA:24813]
  L-isoleucine + 2-oxoglutarate = (S)-3-methyl-2-oxopentanoate + L-glutamate [RHEA:24801]
  L-leucine + 2-oxoglutarate = 4-methyl-2-oxopentanoate + L-glutamate [RHEA:18321]

Pathway: L-isoleucine biosynthesis (amino-acid biosynthesis) in Klebsiella pneumoniae IS43.
